Purine nucleoside salvage in Chaetops frenatus

Class: Purine metabolism. Proteins placed by automatic annotation (unreviewed entries).

Member: purine-nucleoside phosphorylase (EC 2.4.2.1). Genes: Pnp (CHAFRE_R02896, A0A7L3EAU9)
  guanosine + phosphate = alpha-D-ribose 1-phosphate + guanine [RHEA:13233]
  inosine + phosphate = alpha-D-ribose 1-phosphate + hypoxanthine [RHEA:27646]
  2'-deoxyinosine + phosphate = 2-deoxy-alpha-D-ribose 1-phosphate + hypoxanthine [RHEA:27750]
  2'-deoxyguanosine + phosphate = 2-deoxy-alpha-D-ribose 1-phosphate + guanine [RHEA:27738]
